Biotin biosynthesis in Geotrichum candidum

Class: Cofactor biosynthesis. Proteins placed by automatic annotation (unreviewed entries).

Other members. Genes: BN980_GECA03s02991g (A0A0J9X5M9)
